Retinoid metabolism in retina: healthy vs. RLBP1-deficient
Organism: Bos taurus. WikiPathways WP5532.
This pathway was inferred from Homo sapiens pathway WP5532.gpml (WP5532_r140907) with a 100.0% conversion rate.
Classified as: retinitis pigmentosa; retinal rod cell; Newfoundland cone-rod dystrophy; fundus albipunctatus; Mueller cell; compound eye cone cell; retinal pigment epithelial cell

RLBP1 encodes CRALBP, a cellular retinaldehyde-binding protein that functions as a soluble retinoid carrier in the visual cycle of the eye. Mutations in RLBP1 are linked to recessively inherited conditions, such as Bothnia dystrophy, retinitis pigmentosa, retinitis punctata albescens, fundus albipunctatus, and Newfoundland rod-cone dystrophy.

Interactions:
- RLBP1:11cisRAL complex -> 11cisRAL (dashed line)
- atRAL -> atROL
- 11cisRAL -> atRAL
- atRAL -> RLBP1:atROL complex
- atROL -> atRAL
- atROL -> (11cisRE, atRE)
- (11cisRE, atRE) -> 11cisROL
- 11cisROL -> (11cisRE, atRE)
- 11cisROL -> RLBP1:11cisRAL complex (dashed line)
- 11cisROL -> RLBP1:11cisRAL complex
- RLBP1:11cisRAL complex -> 11cisRAL
- RLBP1:atROL complex -> 11cisRAL
- RLBP1:atROL complex -> 11cisRAL (dashed line)

Genes and proteins (1): RLBP1

Metabolites: 11cisRE, atRE, atROL, 11cisROL, atRAL, 11cisRAL

Diagram labels: Healthy retina; RLBP1-deficient retina; Retinal pigment epithelial cell; Cone cell; Rod cell; Mueller cell
Notes on components:
- RLBP1: "Cralbpa" in source
References:
- Schlegel DK et al. (2021) Disturbed retinoid metabolism upon loss of rlbp1a impairs cone function and leads to subretinal lipid deposits and photoreceptor degeneration in the zebrafish retina. Elife. PMID 34668483